Poly(ribitol phosphate) teichoic acid biosynthesis in Lactococcus termiticola

Class: Cell wall biogenesis. Proteins placed by automatic annotation (unreviewed entries).

Member: D-ribitol-5-phosphate cytidylyltransferase (EC 2.7.7.40). Genes: ispD_1 (NtB2_00656, A0A2R5HER4)
  D-ribitol 5-phosphate + CTP + H(+) = CDP-L-ribitol + diphosphate [RHEA:12456]
Member: ribitol-5-phosphate 2-dehydrogenase (NADP(+)) (EC 1.1.1.405). Genes: adhP_2 (NtB2_00655, A0A2R5HET7)
  D-ribitol 5-phosphate + NADP(+) = D-ribulose 5-phosphate + NADPH + H(+) [RHEA:19921]
